Metabolic network seed_Seed272561_1 of Chlamydia trachomatis serovar D (strain ATCC VR-885 / DSM 19411 / UW-3/Cx): one group of reactions.

- 2-Phospho-D-glycerate 2,3-phosphomutase (rxn01106): (2R)-2-phosphoglycerate <=> (2R)-3-phosphoglycerate [cytoplasm]. Genes: peg.739
- N-Acetyl-D-glucosamine 1-phosphate 1,6-phosphomutase (rxn01505): N-acetyl-D-mannosamine 1-phosphate <=> N-acetyl-beta-D-glucosamine 6-phosphate [cytoplasm]
- Chorismate pyruvatemutase (rxn01256): chorismate => prephenate [cytoplasm]. Genes: peg.389
- alpha-D-Glucose 1-phosphate 1,6-phosphomutase (rxn00704): D-glucose 6-phosphate <=> alpha-D-glucose 1-phosphate [cytoplasm]
- D-Glucosamine 1-phosphate 1,6-phosphomutase (rxn01485): alpha-D-glucosamine 6-phosphate <=> alpha-D-glucosamine 1-phosphate [cytoplasm]. Genes: peg.834
- (S)-4-Amino-5-oxopentanoate 4,5-aminomutase (rxn01629): (S)-4-amino-5-oxopentanoate <=> 5-aminolevulinate [cytoplasm]. Genes: peg.212

Group: Isomerases: intramolecular transferases (EC 5.4)
